Efferocytosis - Asparagus officinalis (garden asparagus)
KEGG pathway aof04148
Organism: Asparagus officinalis (garden asparagus) (Eukaryotes > Plants > Monocots > Asparagus family)
Derived from the reference map by orthology, which does not show that the pathway is active here.
Class: Cellular Processes > Transport and catabolism

Interactions and regulation (reference wiring, genes placed by orthology):
- 109848299 [DRS2] group (109848299 [DRS2], 109851217 [DRS2], 109848163 [DRS2], 109842861 [DRS2]) binds 109845182 [TMEM30]/109844627 [TMEM30]/109820568 [TMEM30].
- 109848299 [DRS2] group changes state to Phosphatidylserine.
- 109822713 [RAB5B] group (109822713 [RAB5B], 109819648 [RAB5C], 109825720 [RAB5C], 109836684 [RAB5C]) binds 109834956 [VPS3] group (109834956 [VPS3], 109850214 [VPS8], 109834241 [VPS11], 109840795 [VPS16], 109851462 [VPS18], 109837528 [VPS33A]).
- 109828168 [PQLC2] group (109828168 [PQLC2], 109851415 [PQLC2], 109843185 [PQLC2], 109819554 [PQLC2]) changes state to L-Arginine.
- 109834241 [VPS11] group (109834241 [VPS11], 109840795 [VPS16], 109851462 [VPS18], 109837528 [VPS33A], 109822968 [VPS39], 109835782 [VPS41], 109846278 [VPS41]) binds 109827908 [RAB7A] group (109827908 [RAB7A], 109828020 [RAB7A], 109822270 [RAB7A], 109850158 [RAB7A]).

Genes:
- 109829982: sphingosine kinase 1-like isoform X1 [K04718; EC 2.7.1.91]
- 109849533: sphingosine kinase 1-like [K04718; EC 2.7.1.91]
- 109829965: mitogen-activated protein kinase kinase 1 isoform X1 [K04368; EC 2.7.12.2]
- 109833144: calcium-transporting ATPase 3, endoplasmic reticulum-type isoform X1 [K05853; EC 7.2.2.10]
- 109843486: protein-tyrosine-phosphatase IBR5-like [K04459; EC 3.1.3.16, 3.1.3.48]
- 109838717: protein-tyrosine-phosphatase IBR5-like [K04459; EC 3.1.3.16, 3.1.3.48]
- 109848299: LOW QUALITY PROTEIN: phospholipid-transporting ATPase 1-like [K14802; EC 7.6.2.1]
- 109851217: phospholipid-transporting ATPase 3 isoform X1 [K14802; EC 7.6.2.1]
- 109848163: phospholipid-transporting ATPase 1 [K14802; EC 7.6.2.1]
- 109842861: phospholipid-transporting ATPase 1-like [K14802; EC 7.6.2.1]
- 109845182: putative ALA-interacting subunit 2 [K26935]
- 109844627: ALA-interacting subunit 1-like [K26935]
- 109820568: ALA-interacting subunit 1-like [K26935]
- 109825499: rac-like GTP-binding protein 5 [K04392]
- 109829261: rac-like GTP-binding protein RAC2 [K04392]
- 109840336: rac-like GTP-binding protein 3 isoform X1 [K04392]
- 109851044: rac-like GTP-binding protein ARAC5 [K04392]
- 109821820: rac-like GTP-binding protein 5 [K04392]
- 109839941: rac-like GTP-binding protein 2 [K04392]
- 109822258: rac-like GTP-binding protein RAC2 [K04392]
- 109849666: rac-like GTP-binding protein 3 isoform X1 [K04392]
- 109837701: rac-like GTP-binding protein 5 [K04392]
- 109846813: rac-like GTP-binding protein 2 [K04392]
- 109824789: calreticulin-3-like [K08057]
- 109843264: calreticulin-like [K08057]
- 109837575: calreticulin-3-like [K08057]
- 109819799: calreticulin-like [K08057]
- 109819801: calreticulin-like [K08057]
- 109822713: ras-related protein RHN1-like [K07888]
- 109819648: ras-related protein RABF2b-like isoform X1 [K07889]
- 109825720: ras-related protein Rab5 [K07889]
- 109836684: ras-related protein RHN1-like [K07889]
- 109834956: vam6/Vps39-like protein [K20177]
- 109850214: vacuolar protein sorting-associated protein 8 homolog [K20178]
- 109834241: vacuolar protein-sorting-associated protein 11 homolog [K20179]
- 109840795: protein VACUOLELESS1 [K20180]
- 109851462: vacuolar protein sorting-associated protein 18 homolog [K20181]
- 109837528: vacuolar protein-sorting-associated protein 33 homolog [K20182]
- 109822968: LOW QUALITY PROTEIN: vam6/Vps39-like protein [K20183]
- 109835782: vacuolar protein sorting-associated protein 41 homolog isoform X1 [K20184]
- 109846278: LOW QUALITY PROTEIN: vacuolar protein sorting-associated protein 41 homolog [K20184]
- 109827908: ras-related protein Rab7-like [K07897; EC 3.6.5.2]
- 109828020: ras-related protein Rab7-like isoform X1 [K07897; EC 3.6.5.2]
- 109822270: ras-related protein Rab7-like isoform X1 [K07897; EC 3.6.5.2]
- 109850158: ras-related protein Rab7 [K07897; EC 3.6.5.2]
- 109828168: probable vacuolar amino acid transporter YPQ1 [K23678]
- 109851415: probable vacuolar amino acid transporter YPQ1 [K23678]
- 109843185: probable vacuolar amino acid transporter YPQ1 [K23678]
- 109819554: seven transmembrane protein 1-like isoform X1 [K23678]
- 109837781: arginase 1, mitochondrial [K01476; EC 3.5.3.1]
- 109828741: ornithine decarboxylase-like [K01581; EC 4.1.1.17]
- 109839001: ornithine decarboxylase-like [K01581; EC 4.1.1.17]
- 109839022: ornithine decarboxylase-like [K01581; EC 4.1.1.17]
- 109831488: cytochrome b-c1 complex subunit Rieske-4, mitochondrial-like [K00411; EC 7.1.1.8]
- 109823545: cytochrome b-c1 complex subunit Rieske-4, mitochondrial-like [K00411; EC 7.1.1.8]
- 109837382: cytochrome b-c1 complex subunit Rieske-4, mitochondrial-like [K00411; EC 7.1.1.8]
- 109841591: LOW QUALITY PROTEIN: triacylglycerol lipase 2-like [K01052; EC 3.1.1.13]
- 109837214: triacylglycerol lipase 2 [K01052; EC 3.1.1.13]

Compounds on the reference map, across all species:
ATP; NAD+; S-Adenosyl-L-methionine; D-Glucose; L-Arginine; L-Methionine; UTP; L-Ornithine; Putrescine; Fatty acid; (S)-Lactate; Cholesterol; Prostaglandin E2; Cholesterol ester; Phosphatidylserine; 1-Acyl-sn-glycero-3-phosphocholine; Sphingosine 1-phosphate; Lipoxin A4; 25-Hydroxycholesterol; Cholest-5-ene-3beta,26-diol; Resolvin D1

Related pathways:
- Glycolysis / Gluconeogenesis; Phagosome
